Nucleotide excision repair - Maridesulfovibrio hydrothermalis
KEGG pathway dhy03420
Organism: Maridesulfovibrio hydrothermalis (Prokaryotes > Bacteria > Thermodesulfobacteriota > Maridesulfovibrio)
Projected from a reference pathway through KEGG orthologs, so not all of it need apply to this organism.
Only part of this genome's gene assignments is listed here.
Class: Genetic Information Processing > Replication and repair

Genes
- ligA (DESAM_22341): DNA ligase [K01972; EC 6.5.1.2]
- DESAM_22531: UvrD/REP helicase [K03657; EC 5.6.2.4]
- uvrA (DESAM_21095): excinuclease ABC subunit A [K03701]
- uvrB (DESAM_22343): excinuclease ABC subunit B [K03702]
- uvrC (DESAM_22232): excinuclease ABC subunit C [K03703]
- DESAM_22268: Transcription-repair coupling factor [K03723; EC 5.6.2.4]
